Organism: Dioscorea dumetorum
Source: MapMan bin assignment (PLAZA 5.0)

Genes assigned to this bin (3):
- DDU445G0062
- DDU445G0085
- DDU550G0804

MapMan bin: Cytoskeleton organisation > microtubular network > microtubule Tubulin heterodimer formation > Augmin gamma-Tubulin Ring Complex recruiting complex > component AUG7
Identifier: 20.1.2.2.7
Parent bin: Cytoskeleton organisation > microtubular network > microtubule Tubulin heterodimer formation > Augmin gamma-Tubulin Ring Complex recruiting complex
